Organism: Enterococcus pallens ATCC BAA-351. Proteins placed by automatic annotation (unreviewed entries).

Sub-pathway: (R,R)-butane-2,3-diol from pyruvate
Step 2 of 3: acetolactate decarboxylase (EC 4.1.1.5). Genes: UAU_00971 (R2SU34)
  (2S)-2-acetolactate + H(+) = (R)-acetoin + CO2 [RHEA:21580]

Pathway: (R,R)-butane-2,3-diol biosynthesis (polyol metabolism) in Enterococcus pallens ATCC BAA-351.
